Organism: Mus musculus (translated from human by orthology)

Regulation collected from pathway and interaction resources:
1. Atat1 (Alpha-tubulin N-acetyltransferase 1) activates [this gene product] [SIGNOR; PMID 29703898]
2. Numa1 (Nuclear mitotic apparatus protein 1) activates [this gene product] [SIGNOR; PMID 11956313]
3. Ttl (Tubulin--tyrosine ligase) inhibits [this gene product] [SIGNOR; PMID 22020298]
4. Signalling regulators without a cited paper, each activates [this gene product]: Esr1, Syk [Wang]
5. Binding partners, no direction known: Siah1a [HPRD, SPIKE; PMID 11146551, 16713569]

Target: Tuba8
Identifier: Q9JJZ2
Protein name: Tubulin alpha-8 chain